One subsystem of EMBL GEMs Nitrospina gracilis 3 211, a genome-scale metabolic model of Nitrospina gracilis 3 211: 5 reactions and 1 gene.
The model file names no subsystems; reactions are grouped by the subsystem or pathway that their identifiers have in BiGG, VMH, KEGG or MetaCyc, so a group may be only a fragment of its pathway.

1. Acetyl CoA C acyltransferase  decanoyl CoA, EC 2.3.1.16
   Acetyl-CoA + Decanoyl CoA ⇌ 3-Oxododecanoyl-CoA + Coenzyme A  (cytosol)

2. Acetyl CoA C acyltransferase  dodecanoyl CoA
   Acetyl-CoA + Dodecanoyl CoA n C120CoA ⇌ 3-Oxotetradecanoyl-CoA + Coenzyme A  (cytosol)

3. Acyl CoA dehydrogenase  2 methylbutnoyl CoA, EC 1.3.99.2
   O2 + 2 2-Methylbutanoyl-CoA → 2 H2O + 2 Trans-2-Methylbut-2-enoyl-CoA  (cytosol)
   Genes: WP_005007961.1

4. Acyl CoA dehydrogenase  decanoyl CoA, EC 1.1.1, 1.3.99.3
   Nicotinamide adenine dinucleotide + Decanoyl CoA ⇌ Trans-Dec-2-enoyl-CoA + H+ + Nicotinamide adenine dinucleotide - reduced  (cytosol)
   Genes: WP_005007961.1

5. Acyl CoA dehydrogenase  dodecanoyl CoA
   Nicotinamide adenine dinucleotide + Dodecanoyl CoA n C120CoA ⇌ H+ + Nicotinamide adenine dinucleotide - reduced + Trans Dodec 2 enoyl CoA  (cytosol)
   Genes: WP_005007961.1

Subsystem: Lipids